# Amigo2
Organism: Mus musculus (translated from human by orthology)
Evidence: text mining, prediction, high-throughput screens or automatic expansion of pathway diagrams; not curated as such by hand
Identifier: Q80ZD9
Protein name: Amphoterin-induced protein 2

Text-mined or predicted regulation:
- Transcription factors without a cited paper, each regulates transcription of Amigo2: Ctcf, E2f1, Egr1, Foxa1, Gata3, Hnf4a, Prdm14, Runx1, Stat1, Tfap2c, Tp53 [PAZAR, DoRothEA confidence D]; Ep300, Jund, Nr3c1 [ENCODE-proximal]; Gata2 [HOCOMOCO, PAZAR, DoRothEA confidence C]; Hinfp, Nr5a2, Smad3, Vdr [ReMap, DoRothEA confidence D]; Prdm1 [ENCODE-proximal, ReMap, DoRothEA confidence D]